A KEGG organism pathway
Organism: Oligella ureolytica (Prokaryotes > Bacteria > Betaproteobacteria > Oligella)
Derived from the reference map by orthology, which does not show that the pathway is active here.

Reaction sequence 1
Step 1: L-Glutamate => L-Glutamyl 5-phosphate. ATP + L-Glutamate <=> ADP + L-Glutamyl 5-phosphate (R00239, EC 2.7.2.11). Catalysed by glutamate 5-kinase: I6G29_05270.
Step 2: L-Glutamyl 5-phosphate => L-Glutamate 5-semialdehyde. L-Glutamate 5-semialdehyde + Orthophosphate + NADP+ <=> L-Glutamyl 5-phosphate + NADPH + H+ (R03313, EC 1.2.1.41). Catalysed by glutamate-5-semialdehyde dehydrogenase: I6G29_12665.
Step 3: L-Glutamate 5-semialdehyde <=> (S)-1-Pyrroline-5-carboxylate. L-Glutamate 5-semialdehyde <=> (S)-1-Pyrroline-5-carboxylate + H2O (R03314). Non-enzymatic.
Step 4: (S)-1-Pyrroline-5-carboxylate <=> L-Proline. L-Proline + NADP+ <=> (S)-1-Pyrroline-5-carboxylate + NADPH + H+ (R01251, EC 1.5.1.2). Catalysed by pyrroline-5-carboxylate reductase: I6G29_00800.

Reaction sequence 2
Step 1: L-Proline => (S)-1-Pyrroline-5-carboxylate. L-Proline + Quinone <=> (S)-1-Pyrroline-5-carboxylate + Hydroquinone (R01253, EC 1.5.5.2). Catalysed by RHH-type transcriptional regulator, proline utilization regulon repressor / proline dehydrogenase / delta 1-pyrroline-5-carboxylate dehydrogenase: putA (I6G29_06520).
Step 2: (S)-1-Pyrroline-5-carboxylate <=> L-Glutamate 5-semialdehyde. L-Glutamate 5-semialdehyde <=> (S)-1-Pyrroline-5-carboxylate + H2O (R03314). Non-enzymatic.
Step 3: L-Glutamate 5-semialdehyde => L-Glutamate. L-Glutamate 5-semialdehyde + NADP+ + H2O <=> L-Glutamate + NADPH + H+ (R13148, EC 1.2.1.88). Catalysed by RHH-type transcriptional regulator, proline utilization regulon repressor / proline dehydrogenase / delta 1-pyrroline-5-carboxylate dehydrogenase: putA.

Further reactions
  L-Arginine => Agmatine. L-Arginine <=> Agmatine + CO2 (R00566, EC 4.1.1.19). Catalysed by arginine decarboxylase: I6G29_05550.
  (S)-1-Pyrroline-5-carboxylate <=> L-Proline. L-Proline + NAD+ <=> (S)-1-Pyrroline-5-carboxylate + NADH + H+ (R01248, EC 1.5.1.2). Catalysed by pyrroline-5-carboxylate reductase: I6G29_00800.
  Carboxyspermidine => Spermidine. Carboxyspermidine <=> Spermidine + CO2 (R09081, EC 4.1.1.96). Catalysed by carboxynorspermidine decarboxylase: nspC (I6G29_00290).
  Creatinine => N-Methylhydantoin. Creatinine + H2O <=> N-Methylhydantoin + Ammonia (R02922, EC 3.5.4.21). Catalysed by cytosine/creatinine deaminase: codA (I6G29_12345).
  L-Glutamate 5-semialdehyde => L-Glutamate. L-Glutamate 5-semialdehyde + NAD+ + H2O <=> L-Glutamate + NADH + H+ (R00245, EC 1.2.1.88). Catalysed by RHH-type transcriptional regulator, proline utilization regulon repressor / proline dehydrogenase / delta 1-pyrroline-5-carboxylate dehydrogenase: putA.
  (S)-1-Pyrroline-5-carboxylate => L-Glutamate. (S)-1-Pyrroline-5-carboxylate + NAD+ + 2 H2O <=> L-Glutamate + NADH + H+ (R00707, EC 1.2.1.88). Catalysed by RHH-type transcriptional regulator, proline utilization regulon repressor / proline dehydrogenase / delta 1-pyrroline-5-carboxylate dehydrogenase: putA.
  L-1-Pyrroline-3-hydroxy-5-carboxylate => Hydroxyproline. Hydroxyproline + NAD+ <=> L-1-Pyrroline-3-hydroxy-5-carboxylate + NADH + H+ (R03291, EC 1.5.1.2). Catalysed by pyrroline-5-carboxylate reductase: I6G29_00800.
  L-1-Pyrroline-3-hydroxy-5-carboxylate => Hydroxyproline. Hydroxyproline + NADP+ <=> L-1-Pyrroline-3-hydroxy-5-carboxylate + NADPH + H+ (R03293, EC 1.5.1.2). Catalysed by pyrroline-5-carboxylate reductase: I6G29_00800.
  L-4-Hydroxyglutamate semialdehyde => L-erythro-4-Hydroxyglutamate. L-erythro-4-Hydroxyglutamate + NADH + H+ <=> L-4-Hydroxyglutamate semialdehyde + NAD+ + H2O (R05051, EC 1.2.1.88). Catalysed by RHH-type transcriptional regulator, proline utilization regulon repressor / proline dehydrogenase / delta 1-pyrroline-5-carboxylate dehydrogenase: putA.
  L-erythro-4-Hydroxyglutamate => (4R)-4-Hydroxy-2-oxoglutarate. D-Aspartate + (4R)-4-Hydroxy-2-oxoglutarate <=> Oxaloacetate + L-erythro-4-Hydroxyglutamate (R05053, EC 2.6.1.21). Catalysed by D-alanine transaminase: I6G29_05805.
  L-1-Pyrroline-3-hydroxy-5-carboxylate => L-erythro-4-Hydroxyglutamate. L-1-Pyrroline-3-hydroxy-5-carboxylate + NAD+ + 2 H2O <=> L-erythro-4-Hydroxyglutamate + NADH + H+ (R04444, EC 1.2.1.88). Catalysed by RHH-type transcriptional regulator, proline utilization regulon repressor / proline dehydrogenase / delta 1-pyrroline-5-carboxylate dehydrogenase: putA.
  L-1-Pyrroline-3-hydroxy-5-carboxylate => L-erythro-4-Hydroxyglutamate. L-1-Pyrroline-3-hydroxy-5-carboxylate + NADP+ + 2 H2O <=> L-erythro-4-Hydroxyglutamate + NADPH + H+ (R04445, EC 1.2.1.88). Catalysed by RHH-type transcriptional regulator, proline utilization regulon repressor / proline dehydrogenase / delta 1-pyrroline-5-carboxylate dehydrogenase: putA.
  Peptide => L-Proline. Peptide + H2O <=> L-Proline + Peptide (R00135, EC 3.4.11.5). Catalysed by proline iminopeptidase: pip (I6G29_05590).
  Carboxynorspermidine => Norspermidine. Carboxynorspermidine <=> Norspermidine + CO2 (R09082, EC 4.1.1.96). Catalysed by carboxynorspermidine decarboxylase: nspC.

Name of this pathway: Arginine and proline metabolism - Oligella ureolytica
KEGG pathway oue00330
Class: Metabolism > Amino acid metabolism

Modules complete in this genome
  Proline biosynthesis, glutamate => proline (M00015)
  Proline degradation, proline => glutamate (M00970)
